Organism: Zea mays
Source: MapMan bin assignment (PLAZA 5.0)

Protein (19):
Zm00001eb281500, LOC101027215, LOC103634051, LOC100191576, LOC100284518, LOC100282693, LOC100284105, LOC100284568, LOC100284399, LOC100217189, LOC100191702, LOC100283096, LOC100283586, LOC100191362, LOC100279514, LOC100273152, LOC100283279, LOC103651007, LOC100283018

Tubulae formation factor (10):
LOC100285385 LOC103637341 LOC103645055 LOC103650479 LOC103654528 Zm00001eb077600 Zm00001eb173210 Zm00001eb284510 Zm00001eb346050 Zm00001eb383640

Regulatory E3 ubiquitin protein ligase (4):
LOC100276301, LOC100277041, LOC103648331, Zm00001eb190640

Body formation factor (8):
LOC100272657 LOC100272847 LOC100276765 LOC100277416 LOC100277799 LOC100278542 LOC103642055 Zm00001eb123300

MapMan bin: Cell cycle organisation > cytokinesis > endoplasmic reticulum (ER) reorganisation
Identifier: 13.4.5
Parent bin: Cell cycle organisation > cytokinesis
Child terms with annotated genes: Cell cycle organisation > cytokinesis > endoplasmic reticulum (ER) reorganisation > ER-associated protein (Reticulon) (19); Cell cycle organisation > cytokinesis > endoplasmic reticulum (ER) reorganisation > ER tubulae formation factor (RHD3/RL) (10); Cell cycle organisation > cytokinesis > endoplasmic reticulum (ER) reorganisation > regulatory E3 ubiquitin protein ligase (LUNAPARK) (4); Cell cycle organisation > cytokinesis > endoplasmic reticulum (ER) reorganisation > ER body formation factor (NAIP) (8)
